Organism: Halobacterium bonnevillei. Proteins placed by automatic annotation (unreviewed entries).

Sub-pathway: L-leucine from 3-methyl-2-oxobutanoate
Step 2 of 4: 3-isopropylmalate dehydratase (EC 4.2.1.33). Genes: leuC (GRX66_17855, A0A6B0SKW1), leuD (GRX66_17860, A0A6B0SYB6)
  (2R,3S)-3-isopropylmalate = (2S)-2-isopropylmalate [RHEA:32287]
Step 4 of 4: branched-chain-amino-acid transaminase (EC 2.6.1.42). Genes: ilvE (GRX66_13990, A0A6B0SIR7)
  L-isoleucine + 2-oxoglutarate = (S)-3-methyl-2-oxopentanoate + L-glutamate [RHEA:24801]
  L-valine + 2-oxoglutarate = 3-methyl-2-oxobutanoate + L-glutamate [RHEA:24813]
  L-leucine + 2-oxoglutarate = 4-methyl-2-oxopentanoate + L-glutamate [RHEA:18321]

Pathway: L-leucine biosynthesis (amino-acid biosynthesis) in Halobacterium bonnevillei.
